Organism: Solanum tuberosum
Source: PotatoCyc table of 20230103 (computationally predicted pathway/genome database)

Reactions in order:
1. choline + dioxygen + 2 reduced ferredoxin [iron-sulfur] cluster + 2 H+ => betaine aldehyde hydrate + H2O + 2 oxidized ferredoxin [iron-sulfur] cluster (EC 1.14.15.7)
   enzyme: choline monooxygenase, encoded by Soltu.DM.07G003740
2. betaine aldehyde hydrate <=> betaine aldehyde + H2O (spontaneous)
3. betaine aldehyde + NAD+ + H2O => 2 H+ + glycine betaine + NADH (EC 1.2.1.8)
   enzyme: betaine aldehyde dehydrogenase, encoded by Soltu.DM.03G027730, Soltu.DM.06G026410

Genes (3): Soltu.DM.07G003740, Soltu.DM.03G027730, Soltu.DM.06G026410

This is the pathway glycine betaine biosynthesis III (plants)

Identifier: PWY1F-353
Synonyms: glycine betaine biosynthesis
Pathway class: Betaine Biosynthesis
Linked pathways: choline -> choline biosynthesis I
Evidence in the reference record: computational

Summary (from the reference record of this pathway):
General background Glycine betaine (N,N,N-trimethylglycine) is a very efficient osmolyte found in a wide range of bacteria and plants, where it is accumulated at high cytoplasmic concentrations in response to osmotic stress, to act as an osmoprotectant. In addition to its osmoprotectant activity, glycine betaine is also a potent protectant against mutagenic compounds [PMID 12730887, 15802867] and radiation-induced damage [PMID 12841603]. Glycine betaine can either be taken up directly from the environment, or synthesized. A common biosynthesis pathway for glycine betaine is from choline, utilizing a two-step pathway with betaine aldehyde as intermediate. This pathway is conserved in bacteria and plants, but shows divergence in the enzymes involved. Gram-negative bacteria, Gram-positive bacteria and higher plants all use a betaine aldehyde dehydrogenase (EC 1.2.1.8) to catalyze the conversion of betaine aldehyde to glycine betaine. The choline-to-betaine aldehyde reaction, however, is divergent: Gram-negative bacteria such as E. coli, Pseudomonas aeruginosa, and Synorhizobium meliloti utilize a choline dehydrogenase (EC 1.1.99.1) (see glycine betaine biosynthesis I (Gram-negative bacteria)), Gram-positive bacteria, such as Bacillus subtilis, use an alcohol dehydrogenase (EC 1.1.1.1) (see glycine betaine biosynthesis II (Gram-positive bacteria)), while high plants use a choline monooxygenase (EC 1.14.15.7) (this pathway). Certain Gram-positive bacteria, such as Arthrobacter pascens and Arthrobacter globiformis, as well as the fungus Cylindrocarpon didymun, use yet another enzyme to catalyze this conversion: they use a soluble choline oxidase that catalyzes both steps (see choline degradation II). There exists at least one more variation for the synthesis of glycine betaine, which is found in several halotolerant bacteria. The pathway was found in Halorhodospira halochloris (previously known as Ectothiorhodospira halochloris) and several other organisms, which synthesize glycine betaine from glycine through a series of methylation reactions [PMID 10896953] (see glycine betaine biosynthesis IV (from glycine)). However, since methylation reactions are among the most energy-consuming processes in nature (the regeneration of one active methyl group of S-adenosylmethionine costs the cell 12 ATP equivalents), it is not surprising that this pathway is less common. About this pathway Glycine betain biosynthesis in plants differs from that in bacteria and animal. Plants convert choline to betaine aldehyde by the activity of choline monooxygenase, a Rieske type iron-sulfur-containing enzyme, whereas bacteria and animals catalyze this reaction utilizing either choline dehydrogenase or choline oxidase. The two enzymes of this pathway have been characterized in plants including spinach and sugar beet. Arabidopsis is generally considered a non-glycine betaine accumulating plant [PMID 12192001], yet data suggests the endogenous glycine betaine level can be induced by cold acclimation and water stress [PMID 11378169].
